D-tagatose 6-phosphate degradation in Alitibacter langaaensis DSM 22999

Class: Carbohydrate metabolism. Proteins placed by automatic annotation (unreviewed entries).

Sub-pathway: D-glyceraldehyde 3-phosphate and glycerone phosphate from D-tagatose 6-phosphate
Step 2 of 2: tagatose-bisphosphate aldolase (EC 4.1.2.40). Genes: C8D76_102239 (A0A2U0TD62)
  D-tagatofuranose 1,6-bisphosphate = D-glyceraldehyde 3-phosphate + dihydroxyacetone phosphate [RHEA:22948]

Not placed at a step:
Other members. Genes: C8D76_102226 (A0A2U0TDB2)
